Glycolysis in Streptococcus symci

Class: Carbohydrate degradation. Proteins placed by automatic annotation (unreviewed entries).

Sub-pathway: D-glyceraldehyde 3-phosphate and glycerone phosphate from D-glucose
Step 3 of 4: 6-phosphofructokinase (EC 2.7.1.11). Genes: pfkA (FJN11_04085, A0A501PE72)
  beta-D-fructose 6-phosphate + ATP = beta-D-fructose 1,6-bisphosphate + ADP + H(+) [RHEA:16109]

Sub-pathway: D-glyceraldehyde 3-phosphate from glycerone phosphate
Step 1 of 1: triose-phosphate isomerase (EC 5.3.1.1). Genes: tpiA (FJN11_02405, A0A501PEH2)
  D-glyceraldehyde 3-phosphate = dihydroxyacetone phosphate [RHEA:18585]

Sub-pathway: pyruvate from D-glyceraldehyde 3-phosphate
Step 2 of 5: phosphoglycerate kinase (EC 2.7.2.3). Genes: pgk (FJN11_08575, A0A501P8H5)
  (2R)-3-phosphoglycerate + ATP = (2R)-3-phospho-glyceroyl phosphate + ADP [RHEA:14801]
Step 3 of 5: phosphoglycerate mutase (2,3-diphosphoglycerate-dependent) (EC 5.4.2.11); phosphoglycerate mutase (2,3-diphosphoglycerate-independent) (EC 5.4.2.12). Genes: gpmA (FJN11_06530, A0A501PBH3)
  (2R)-2-phosphoglycerate = (2R)-3-phosphoglycerate [RHEA:15901]
Step 4 of 5: phosphopyruvate hydratase (EC 4.2.1.11). Genes: eno (FJN11_04575, A0A501PFL2)
  (2R)-2-phosphoglycerate = phosphoenolpyruvate + H2O [RHEA:10164]
Step 5 of 5: pyruvate kinase (EC 2.7.1.40). Genes: pyk (FJN11_04090, A0A501PFJ5)
  pyruvate + ATP = phosphoenolpyruvate + ADP + H(+) [RHEA:18157]
